CDP-diacylglycerol biosynthesis in Pseudidiomarina marina

Class: Phospholipid metabolism. Proteins placed by automatic annotation (unreviewed entries).

Sub-pathway: CDP-diacylglycerol from sn-glycerol 3-phosphate
Step 1 of 3: glycerol-3-phosphate 1-O-acyltransferase (EC 2.3.1.15). Genes: plsB (CWI76_07145, A0A432YG22)
  sn-glycerol 3-phosphate + an acyl-CoA = a 1-acyl-sn-glycero-3-phosphate + CoA [RHEA:15325]
Step 2 of 3: 1-acylglycerol-3-phosphate O-acyltransferase (EC 2.3.1.51). Genes: CWI76_00250 (A0A432YIG9)
  a 1-acyl-sn-glycero-3-phosphate + an acyl-CoA = a 1,2-diacyl-sn-glycero-3-phosphate + CoA [RHEA:19709]
Step 3 of 3: phosphatidate cytidylyltransferase (EC 2.7.7.41). Genes: CWI76_03405 (A0A432YK71)
  a 1,2-diacyl-sn-glycero-3-phosphate + CTP + H(+) = a CDP-1,2-diacyl-sn-glycerol + diphosphate [RHEA:16229]
